Organism: Vanilla planifolia
Source: MapMan bin assignment (PLAZA 5.0)

Genes assigned to this bin (1):
- HPP92_005743

MapMan bin: Nucleotide metabolism > deoxynucleotides > biosynthesis > ribonucleoside-diphosphate reductase heterodimer > large subunit
Identifier: 6.3.1.1.1
Parent bin: Nucleotide metabolism > deoxynucleotides > biosynthesis > ribonucleoside-diphosphate reductase heterodimer
